Gluconeogenesis in Maribacter aquivivus

Class: Carbohydrate biosynthesis. Proteins placed by automatic annotation (unreviewed entries).

Member: pyruvate, water dikinase (EC 2.7.9.2). Genes: SAMN04488007_1779 (A0A1M6MW84)
  pyruvate + ATP + H2O = phosphoenolpyruvate + AMP + phosphate + 2 H(+) [RHEA:11364]
Member: glucose-6-phosphate isomerase (EC 5.3.1.9). Genes: pgi (SAMN04488007_0514, A0A1M6JRZ9)
  alpha-D-glucose 6-phosphate = beta-D-fructose 6-phosphate [RHEA:11816]
Member: triose-phosphate isomerase (EC 5.3.1.1). Genes: tpiA (SAMN04488007_1636, A0A1M6MKL8)
  D-glyceraldehyde 3-phosphate = dihydroxyacetone phosphate [RHEA:18585]
Member: phosphoenolpyruvate carboxykinase (ATP) (EC 4.1.1.49). Genes: pckA (SAMN04488007_0399, A0A1M6JG91)
  oxaloacetate + ATP = phosphoenolpyruvate + ADP + CO2 [RHEA:18617]
Member: pyruvate carboxylase (EC 6.4.1.1). Genes: SAMN04488007_1968 (A0A1M6N9Z9)
  hydrogencarbonate + pyruvate + ATP = oxaloacetate + ADP + phosphate + H(+) [RHEA:20844]
